L-homocysteine biosynthesis in Mycolicibacterium sphagni

Class: Amino-acid biosynthesis. Proteins placed by automatic annotation (unreviewed entries).

Sub-pathway: L-homocysteine from S-adenosyl-L-homocysteine
Step 1 of 1: adenosylhomocysteinase (EC 3.13.2.1). Genes: ahcY (CG716_11115, A0A255DKS1)
  S-adenosyl-L-homocysteine + H2O = L-homocysteine + adenosine [RHEA:21708]
